L-arginine biosynthesis in Chryseobacterium fistulae

Class: Amino-acid biosynthesis. Proteins placed by automatic annotation (unreviewed entries).

Sub-pathway: carbamoyl phosphate from bicarbonate
Step 1 of 1: carbamoyl-phosphate synthase (glutamine-hydrolyzing) (EC 6.3.5.5). Genes: carA (CHRY9393_02521, A0A6N4XWU8)
  hydrogencarbonate + L-glutamine + 2 ATP + H2O = carbamoyl phosphate + L-glutamate + 2 ADP + phosphate + 2 H(+) [RHEA:18633]
  L-glutamine + H2O = L-glutamate + NH4(+) [RHEA:15889]
Step 1 of 1: carbamoyl-phosphate synthase (glutamine-hydrolyzing) (EC 6.3.5.5); carbamoyl-phosphate synthase (ammonia) (EC 6.3.4.16). Genes: carB (CHRY9393_02519, A0A6N4XQR4)
  hydrogencarbonate + L-glutamine + 2 ATP + H2O = carbamoyl phosphate + L-glutamate + 2 ADP + phosphate + 2 H(+) [RHEA:18633]
  hydrogencarbonate + NH4(+) + 2 ATP = carbamoyl phosphate + 2 ADP + phosphate + 2 H(+) [RHEA:18029]

Not placed at a step:
Other members. Genes: argG (CHRY9393_01543, A0A6N4XRG2)
